EMBL GEMs Lactobacillus similis DSM 23365 JCM 2765: Pyruvate metabolism
Organism: Lactobacillus similis DSM 23365 JCM 2765
9 reactions and 10 genes.
The model file names no subsystems; reactions are grouped by the subsystem or pathway that their identifiers have in BiGG, VMH, KEGG or MetaCyc, so a group may be only a fragment of its pathway.

1. Acetate kinase (ACKr), EC 2.7.2.15
   Acetate + ATP <=> Acetyl phosphate + ADP  (cytosol)
   Genes: WP_054734627.1 or WP_054736708.1

2. Phosphotransacetylase (PTAr), EC 2.3.1.8
   Acetyl-CoA + Phosphate <=> Acetyl phosphate + CoA  (cytosol)
   Genes: WP_054737195.1

3. Aldose reductase (acetol) (ALR3)
   Acetol + H+ + NADPH => (S)-Propane-1,2-diol + NADP+  (cytosol)
   Genes: WP_054734625.1

4. Lactate racemase (LacR), EC 5.1.2.1
   L-Lactate <=> D-Lactate  (cytosol)
   Genes: WP_054736981.1

5. D-Lactaldehyde NAD+ oxidoreductase (glutathione-formylating) (LALDO)
   Reduced glutathione + D-Lactaldehyde + NAD+ <=> H+ + (R)-S-Lactoylglutathione + NADH  (cytosol)

6. Pyruvate Oxidase (2) (POX2)
   H+ + H2O + 1.5 O2 + Phosphate + Pyruvate => Acetyl phosphate + CO2 + 2 Hydrogen peroxide  (cytosol)

7. Acetaldehyde dehydrogenase (acetylating) (ACALD), EC 1.2.1.10
   Acetaldehyde + CoA + NAD+ <=> Acetyl-CoA + H+ + NADH  (cytosol)
   Genes: WP_054732716.1 or WP_054737192.1

8. Alcohol dehydrogenase  reverse rxn  acetaldehyde   ethanol (ALCD2ir), EC 1.1.1.71
   Acetaldehyde + H+ + NADH => Ethanol + NAD+  (cytosol)
   Genes: WP_054736647.1 or WP_054737454.1

9. Alcohol dehydrogenase (ethanol) (ALCD2x), EC 1.1.1.71
   Ethanol + NAD+ <=> Acetaldehyde + H+ + NADH  (cytosol)
   Genes: WP_054732692.1 or WP_054736647.1 or WP_054737454.1